A KEGG organism pathway
Organism: Pseudodesulfovibrio nedwellii (Prokaryotes > Bacteria > Thermodesulfobacteriota > Pseudodesulfovibrio)
Derived from the reference map by orthology, which does not show that the pathway is active here.

Genes:
- SYK_20610: ribonuclease [K08300; EC 3.1.26.12]
- eno (SYK_24670): enolase [K01689; EC 4.2.1.11]
- pnp (SYK_00390): polyribonucleotide nucleotidyltransferase [K00962; EC 2.7.7.8]
- rhlE-2 (SYK_07240): ATP-dependent RNA helicase RhlE [K11927; EC 5.6.2.7]
- rnr (SYK_17350): ribonuclease R [K12573; EC 3.1.13.1]
- SYK_13200: DEAD/DEAH box helicase [K05592; EC 5.6.2.7]
- SYK_31580: RNA helicase [K05592; EC 5.6.2.7]
- recQ (SYK_26060): ATP-dependent DNA helicase RecQ [K03654; EC 5.6.2.4]
- rho (SYK_31460): transcription termination factor Rho [K03628]
- rny (SYK_26710): ribonuclease Y [K18682; EC 3.1.-.-]
- rnj (SYK_00160): ribonuclease J [K12574; EC 3.1.-.-]
- pfkA_1 (SYK_21150): ATP-dependent 6-phosphofructokinase [K00850; EC 2.7.1.11]
- pfkA_2 (SYK_23080): ATP-dependent 6-phosphofructokinase [K00850; EC 2.7.1.11]
- dnaK (SYK_33400): chaperone protein DnaK [K04043]
- groL_1 (SYK_28610): 60 kDa chaperonin [K04077; EC 5.6.1.7]
- groL_2 (SYK_32030): 60 kDa chaperonin [K04077; EC 5.6.1.7]
- SYK_24610: HD family phosphohydrolase [K00970; EC 2.7.7.19]

The pathway described above: RNA degradation - Pseudodesulfovibrio nedwellii
KEGG pathway pnw03018
Class: Genetic Information Processing > Folding, sorting and degradation

The correct processing, quality control and turnover of cellular RNA molecules are critical to many aspects in the expression of genetic information. In eukaryotes, two major pathways of mRNA decay exist and both pathways are initiated by poly(A) shortening of the mRNA. In the 5' to 3' pathway, this is followed by decapping which then permits the 5' to 3' exonucleolytic degradation of transcripts. In the 3' to 5' pathway, the exosome, a large multisubunit complex, plays a key role. The exosome exists in archaeal cells, too. In bacteria, endoribonuclease E, a key enzyme involved in RNA decay and processing, organizes a protein complex called degradosome. RNase E or R interacts with the phosphate-dependent exoribonuclease polynucleotide phosphorylase, DEAD-box helicases, and additional factors in the RNA-degrading complex.
